Organism: Mycobacterium pseudokansasii. Proteins placed by automatic annotation (unreviewed entries).

Member: 3-hydroxyacyl-CoA dehydrogenase (EC 1.1.1.35). Genes: fadJ (LAUMK142_04735, A0A498QYM9)
  a (3S)-3-hydroxyacyl-CoA + NAD(+) = a 3-oxoacyl-CoA + NADH + H(+) [RHEA:22432]
Other members. Genes: echA8_10 (LAUMK142_05597, A0A498QWJ1)

Pathway: fatty acid beta-oxidation (lipid metabolism) in Mycobacterium pseudokansasii.
